Organism: Mus musculus (translated from human by orthology)

Regulation collected from pathway and interaction resources:
Ar (Androgen receptor) regulates transcription of [this gene product] [HTRIdb; PMID 20610535]
Foxp3 (Forkhead box protein P3) regulates transcription of [this gene product] [HTRIdb; PMID 20554955]

Target: Efcab12
Identifier: V9GXH0